Molybdopterin biosynthesis in Planosporangium flavigriseum

Class: Cofactor biosynthesis. Proteins placed by automatic annotation (unreviewed entries).

Member: molybdopterin molybdotransferase (EC 2.10.1.1). Genes: Pfl04_04170 (A0A8J3LJW1), moeA (Pfl04_06750, A0A8J3PJG5)
  adenylyl-molybdopterin + molybdate = Mo-molybdopterin + AMP + H(+) [RHEA:35047]
Member: GTP 3',8-cyclase (EC 4.1.99.22). Genes: moaA (Pfl04_04070, A0A8J3PKK4)
  GTP + AH2 + S-adenosyl-L-methionine = (8S)-3',8-cyclo-7,8-dihydroguanosine 5'-triphosphate + 5'-deoxyadenosine + L-methionine + A + H(+) [RHEA:49576]
Member: cyclic pyranopterin monophosphate synthase (EC 4.6.1.17). Genes: moaC (Pfl04_04190, A0A8J3LVQ6)
  (8S)-3',8-cyclo-7,8-dihydroguanosine 5'-triphosphate = cyclic pyranopterin phosphate + diphosphate [RHEA:49580]
